Protoporphyrin-IX biosynthesis in Cuscuta campestris

Class: Porphyrin-containing compound metabolism. Proteins placed by automatic annotation (unreviewed entries).

Sub-pathway: 5-aminolevulinate from L-glutamyl-tRNA(Glu)
Step 1 of 2: glutamyl-tRNA reductase (EC 1.2.1.70). Genes: CCAM_LOCUS5723 (A0A484KLB9), CCAM_LOCUS20026 (A0A484LP17), CCAM_LOCUS40247 (A0A484NAP6)
  (S)-4-amino-5-oxopentanoate + tRNA(Glu) + NADP(+) = L-glutamyl-tRNA(Glu) + NADPH + H(+) [RHEA:12344]
Step 2 of 2: glutamate-1-semialdehyde 2,1-aminomutase (EC 5.4.3.8). Genes: CCAM_LOCUS6147 (A0A484KEM9), CCAM_LOCUS20918 (A0A484LRH5)
  (S)-4-amino-5-oxopentanoate = 5-aminolevulinate [RHEA:14265]

Sub-pathway: coproporphyrinogen-III from 5-aminolevulinate
Step 1 of 4: porphobilinogen synthase (EC 4.2.1.24). Genes: CCAM_LOCUS26323 (A0A484M7F8)
  2 5-aminolevulinate = porphobilinogen + 2 H2O + H(+) [RHEA:24064]
Step 3 of 4: uroporphyrinogen-III synthase (EC 4.2.1.75). Genes: CCAM_LOCUS4136 (A0A484KAB4), CCAM_LOCUS28664 (A0A484MFK6)
  hydroxymethylbilane = uroporphyrinogen III + H2O [RHEA:18965]
Step 4 of 4: uroporphyrinogen decarboxylase (EC 4.1.1.37). Genes: CCAM_LOCUS20699 (A0A484LR31), CCAM_LOCUS39352 (A0A484NAP7), CCAM_LOCUS41290 (A0A484NI65)
  uroporphyrinogen III + 4 H(+) = coproporphyrinogen III + 4 CO2 [RHEA:19865]

Sub-pathway: protoporphyrinogen-IX from coproporphyrinogen-III (O2 route)
Step 1 of 1: coproporphyrinogen oxidase (EC 1.3.3.3). Genes: CCAM_LOCUS13695 (A0A484L6F6)
  coproporphyrinogen III + O2 + 2 H(+) = protoporphyrinogen IX + 2 CO2 + 2 H2O [RHEA:18257]

Sub-pathway: protoporphyrin-IX from protoporphyrinogen-IX
Step 1 of 1: protoporphyrinogen oxidase (EC 1.3.3.4). Genes: CCAM_LOCUS857 (A0A484K011), CCAM_LOCUS21810 (A0A484LUQ1), CCAM_LOCUS38119 (A0A484N5F1), CCAM_LOCUS39306 (A0A484N8Y3)
  protoporphyrinogen IX + 3 O2 = protoporphyrin IX + 3 H2O2 [RHEA:25576]

Not placed at a step:
Other members. Genes: CCAM_LOCUS14214 (A0A484L8G4), CCAM_LOCUS34100 (A0A484MWY6)
